One subsystem of phaeogem Undaria pinnatifida, a genome-scale metabolic model of Undaria pinnatifida: 4 reactions and 13 genes.

- 2 ATP + L-glutamine + hydrogencarbonate + H2O => L-glutamate + carbamoyl phosphate + 2 ADP + phosphate + 2 H+ in the cytosol. Carbon-dioxide:L-glutamine amido-ligase (ADP-forming,, encoded by (UNPIN0005CG0930) or (UNPIN1395CG0020 and UNPIN0783CG0020) or (UNPIN3488CG0010 and UNPIN0136CG0340 and UNPIN3077CG0010) or (UNPIN1935CG0020 and UNPIN0366CG0160) or (UNPIN0136CG0340 and UNPIN3077CG0010) or (UNPIN1395CG0020) or (UNPIN0728CG0020) or (UNPIN0783CG0020) or (UNPIN3077CG0010) or (UNPIN3488CG0010).
- L-ornithine + carbamoyl phosphate <=> H+ + L-citrulline + phosphate in the cytosol. Carbamoyl-phosphate:L-ornithine carbamoyltransferase, encoded by (UNPIN0576CG0100) or (UNPIN0227CG0190).
- L-aspartate + L-citrulline + ATP => H+ + L-arginino-succinate + diphosphate + AMP in the cytosol. L-Citrulline:L-aspartate ligase (AMP-forming), encoded by UNPIN0019CG0310.
- L-arginino-succinate <=> L-arginine + fumarate in the cytosol. N-(L-Argininosuccinate) arginie-lyase, encoded by UNPIN0012CG0520.

Subsystem: L-arginine biosynthesis IV (archaebacteria)